RNA polymerase - Turneriella parva
KEGG pathway tpx03020
Organism: Turneriella parva (Prokaryotes > Bacteria > Spirochaetota > Turneriella)
The steps and any description are KEGG's general ones. This genome's genes are matched to them by orthology.
Class: Genetic Information Processing > Transcription

[Genes]
- Turpa_2576: DNA-directed RNA polymerase subunit alpha [K03040; EC 2.7.7.6]
- Turpa_2884: DNA-directed RNA polymerase subunit beta [K03043; EC 2.7.7.6]
- Turpa_2885: DNA-directed RNA polymerase subunit beta' [K03046; EC 2.7.7.6]
